A KEGG organism pathway
Organism: Onthophagus taurus (bull-headed dung beetle) (Eukaryotes > Animals > Insects > Coleoptera)
Projected from a reference pathway through KEGG orthologs, so not all of it need apply to this organism.

Interactions and regulation (reference wiring, genes placed by orthology):
- 111415963 [HTRA2]/111417190 [HTRA2] inhibits 111416078 [BIRC2_3].
- 111416078 [BIRC2_3] inhibits 111427185 [CASP9] and 111419159 [CASP7]/111422164 [CASP7]/111427097 [CASP7].
- 111427185 [CASP9] activates 111419159 [CASP7]/111422164 [CASP7]/111427097 [CASP7].
- 111426279 [SEPT4] inhibits 111416078 [BIRC2_3].
- 111426673 [CYC]/111426722 [CYC] activates Dark.
- Dark activates 111427185 [CASP9].
- wgn indirectly activates bsk.
- bsk indirectly activates Dark.
- Dark activates 111420111 [DRONC]/111427510 [DRONC]/139430756 [DRONC].
- 111420111 [DRONC]/111427510 [DRONC]/139430756 [DRONC] activates 111419159 [CASP7]/111422164 [CASP7]/111427097 [CASP7].
- Buffy indirectly inhibits Dark.
- 111416059 [BIRC7_8] inhibits 111419159 [CASP7]/111422164 [CASP7]/111427097 [CASP7].
- 111416059 [BIRC7_8] inhibits 111420111 [DRONC]/111427510 [DRONC]/139430756 [DRONC] by ubiquitination.

Genes:
- 111427930: FAS-associated death domain protein [K02373]
- 111419159: caspase Dronc-like [K04397; EC 3.4.22.60]
- 111422164: caspase-1-like isoform X1 [K04397; EC 3.4.22.60]
- 111427097: caspase drICE-like [K04397; EC 3.4.22.60]
- 111429176: uncharacterized protein [K04570]
- 111426673: cytochrome c-2 [K08738]
- 111426722: cytochrome c-2-like [K08738]
- Dark (111417689): apoptotic protease-activating factor 1 isoform X1 [K02084]
- 111427185: caspase-6-like isoform X1 [K04399; EC 3.4.22.62]
- 111415963: serine protease HTRA2, mitochondrial-like [K08669; EC 3.4.21.108]
- 111417190: serine protease HTRA2, mitochondrial-like [K08669; EC 3.4.21.108]
- 111426279: septin-4 [K16943]
- 111416078: death-associated inhibitor of apoptosis 2 [K16060]
- wgn (111423484): tumor necrosis factor receptor superfamily member wengen [K16679]
- bsk (111426275): stress-activated protein kinase JNK isoform X1 [K04440; EC 2.7.11.24]
- 111420111: caspase Dronc-like isoform X1 [K20009; EC 3.4.22.-]
- 111427510: caspase-3-like [K20009; EC 3.4.22.-]
- 139430756: caspase Dronc-like [K20009; EC 3.4.22.-]
- Buffy (111419062): uncharacterized protein [K20017]
- 111416059: death-associated inhibitor of apoptosis 1 [K16061]
- Atg6 (111418882): beclin-1-like protein [K08334]
- Bruce (111419979): dual E2 ubiquitin-conjugating enzyme/E3 ubiquitin-protein ligase BIRC6 [K10586; EC 2.3.2.23]

Name of this pathway: Apoptosis - multiple species - Onthophagus taurus (bull-headed dung beetle)
KEGG pathway otu04215
Class: Cellular Processes > Cell growth and death

Apoptosis is an evolutionarily conserved process used by multicellular organisms to developmentally regulate cell number or to eliminate cells that are potentially detrimental to the organism. The major players are caspases, caspase inhibitors, members of the Bcl-2 family of pro- and anti-apoptotic proteins and adaptors of the Ced-4/APAF-1 type. Mammals, by comparison with Caenorhabditis and Drosophila, exhibit highly complex extrinsic and intrinsic pathways for apoptosis induction. However, recent analyses of whole genome sequences from cnidarians (e.g. Hydra) suggest that the caspase and Bcl-2 families were already highly complex in cnidarians and that Caenorhabditis and Drosophila lost many of the genes involved in apoptosis.
